Organism: Rattus norvegicus (translated from human by orthology)
Evidence: text mining, prediction, high-throughput screens or automatic expansion of pathway diagrams; not curated as such by hand

Text-mined or predicted regulation:
Transcription factors without a cited paper, each regulates transcription of [this gene product]: E2f4, Ets1, Fos, Hnf4a, Tfap2c [PAZAR, DoRothEA confidence D]

Target: Tmem256
Identifier: A0A8I5YBI7